Organism: Ditibartonella apis. Proteins placed by automatic annotation (unreviewed entries).

Sub-pathway: L-valine from pyruvate
Step 1 of 4: acetolactate synthase (EC 2.2.1.6). Genes: PEB0149_003370 (A0A1R0F7I2), PEB0149_003380 (A0A1R0F7M5)
  2 pyruvate + H(+) = (2S)-2-acetolactate + CO2 [RHEA:25249]
Step 2 of 4: ketol-acid reductoisomerase (NADP(+)) (EC 1.1.1.86); ketol-acid reductoisomerase [NAD(P)(+)] (EC 1.1.1.383). Genes: ilvC (PEB0149_010420, A0A1R0F9F0)
  (2R)-2,3-dihydroxy-3-methylbutanoate + NADP(+) = (2S)-2-acetolactate + NADPH + H(+) [RHEA:22068]
  (2R,3R)-2,3-dihydroxy-3-methylpentanoate + NADP(+) = (S)-2-ethyl-2-hydroxy-3-oxobutanoate + NADPH + H(+) [RHEA:13493]
Step 3 of 4: dihydroxy-acid dehydratase (EC 4.2.1.9). Genes: ilvD (PEB0149_020550, A0A1R0FCD3)
  (2R)-2,3-dihydroxy-3-methylbutanoate = 3-methyl-2-oxobutanoate + H2O [RHEA:24809]
  (2R,3R)-2,3-dihydroxy-3-methylpentanoate = (S)-3-methyl-2-oxopentanoate + H2O [RHEA:27694]
Step 4 of 4: branched-chain-amino-acid transaminase (EC 2.6.1.42). Genes: PEB0149_001900 (A0A1R0F744)
  L-leucine + 2-oxoglutarate = 4-methyl-2-oxopentanoate + L-glutamate [RHEA:18321]
  L-isoleucine + 2-oxoglutarate = (S)-3-methyl-2-oxopentanoate + L-glutamate [RHEA:24801]
  L-valine + 2-oxoglutarate = 3-methyl-2-oxobutanoate + L-glutamate [RHEA:24813]

Pathway: L-valine biosynthesis (amino-acid biosynthesis) in Ditibartonella apis.
